# Carotenoid biosynthesis - Magnetococcus marinus
KEGG pathway mgm00906
Organism: Magnetococcus marinus (Prokaryotes > Bacteria > other Pseudomonadota > Magnetococcus)
Genes are placed on KEGG's reference pathway by orthology. The organism may not use every step.
Class: Metabolism > Metabolism of terpenoids and polyketides

[Reactions]
  Geranylgeranyl diphosphate => Prephytoene diphosphate. 2 Geranylgeranyl diphosphate <=> Diphosphate + Prephytoene diphosphate (R02065, EC 2.5.1.32). Catalysed by 15-cis-phytoene synthase: Mmc1_0306.
  Prephytoene diphosphate => 15-cis-Phytoene. Prephytoene diphosphate <=> Diphosphate + 15-cis-Phytoene (R04218, EC 2.5.1.32). Catalysed by 15-cis-phytoene synthase: Mmc1_0306.
  Prephytoene diphosphate => 15-cis-Phytoene. Prephytoene diphosphate <=> all-trans-Phytoene + Diphosphate (R07270, EC 2.5.1.32). Catalysed by 15-cis-phytoene synthase: Mmc1_0306.
